Organism: Sporosarcina psychrophila DSM 6497, genome GCF_001590685.1 (Bacilli); 4 of 4 orthologous groups of one pathway present.

- ProB, Glutamate 5-kinase (COG0263; EC 2.7.2.11): AZE41_RS09360 (WP_067208445.1, 366 aa)
- ProA, Gamma-glutamyl phosphate reductase (COG0014; EC 1.2.1.41): AZE41_RS09365 (WP_067208448.1, 415 aa)
- ProC, Pyrroline-5-carboxylate reductase (COG0345; EC 1.5.1.2): AZE41_RS10965 (WP_067209208.1, 269 aa)
- OCDMu, Ornithine cyclodeaminase (COG2423; EC 4.3.1.12): AZE41_RS17980 (WP_067212377.1, 329 aa)

Pathway or system: Proline biosynthesis.
